anteiso-branched-chain fatty acid biosynthesis in Corynebacterium pseudopelargi
Subsystem of Corynebacterium-Pseudopelargi (paromita98/RECONSTRUCTION-OF-GENOME-SCALE-METABOLIC-MODEL), a genome-scale metabolic model of Corynebacterium pseudopelargi. It holds 44 reactions and 4 genes.

- 2-Oxoglutarate + L-Leucine <=> L-Glutamate + 4MOP in the cytosol. L-Leucine:2-oxoglutarate aminotransferase (EC 2.6.1.42), encoded by NZ_CP033898_1_774040_775125.
- 2-Oxoglutarate + L-Valine <=> L-Glutamate + 3-Methyl-2-oxobutanoate in the cytosol. L-Valine:2-oxoglutarate aminotransferase (EC 2.6.1.42), encoded by NZ_CP033898_1_774040_775125.
- 2-Oxoglutarate + L-Isoleucine <=> L-Glutamate + 3MOP in the cytosol. L-Isoleucine:2-oxoglutarate aminotransferase (EC 2.6.1.42), encoded by NZ_CP033898_1_774040_775125.
- NAD + CoA + 3MOP => CO2 + NADH + 2-Methylbutyryl-CoA in the cytosol. (S)-3-methyl-2-oxopentanoate:NAD+ 2-oxidoreductase (CoA-methylbutanoylating) (EC 1.2.1.25), encoded by NZ_CP033898_1_771446_770103.
- NAD + CoA + 3-Methyl-2-oxobutanoate => CO2 + NADH + Isobutyryl-CoA in the cytosol. 3-methyl-2-oxobutanoate:NAD+ oxidoreductase (CoA-mehtylpropanoylating) (EC 1.2.1.25), encoded by NZ_CP033898_1_771446_770103.
- NAD + CoA + 4MOP => CO2 + NADH + Isovaleryl-CoA in the cytosol. 4-methyl-2-oxopentanoate:NAD+ oxidoreductase (CoA-mehtylpropanoylating) (EC 1.2.1.25), encoded by NZ_CP033898_1_771446_770103.
- H+ + NADH + But-2-enoyl-[acyl-carrier protein] => NAD + Butyryl-ACP in the cytosol. Butyryl-[acyl-carrier protein]:malonyl-CoA C-acyltransferase(decarboxylating, oxoacyl- and enoyl-reducing) (EC 2.3.1.85, 2.3.1.86), encoded by NZ_CP033898_1_502691_511651.
- H+ + Butyryl-ACP + Malonyl-acyl-carrierprotein- => CO2 + 3-Oxohexanoyl-[acp] + ACP in the cytosol. butyryl-[acyl-carrier protein]:malonyl-[acyl-carrier-protein] C-acyltransferase (decarboxylating) (EC 2.3.1.85, 2.3.1.86), encoded by NZ_CP033898_1_502691_511651.
- NADP + D-3-Hydroxyhexanoyl-[acp] <=> H+ + NADPH + 3-Oxohexanoyl-[acp] in the cytosol. (3R)-3-Hydroxyhexanoyl-[acyl-carrier-protein]:NADP+ oxidoreductase (EC 2.3.1.85, 2.3.1.86), encoded by NZ_CP033898_1_502691_511651.
- H+ + NADH + (2E)-Dodecenoyl-[acp] => NAD + Dodecanoyl-ACP in the cytosol. Dodecanoyl-[acyl-carrier protein]:malonyl-CoA C-acyltransferase(decarboxylating, oxoacyl- and enoyl-reducing) (EC 2.3.1.85, 2.3.1.86), encoded by NZ_CP033898_1_502691_511651.
- H+ + Dodecanoyl-ACP + Malonyl-acyl-carrierprotein- => CO2 + 3-oxotetradecanoyl-acp + ACP in the cytosol. dodecanoyl-[acyl-carrier-protein]:malonyl-[acyl-carrier-protein] C-acyltransferase (decarboxylating) (EC 2.3.1.85, 2.3.1.86), encoded by NZ_CP033898_1_502691_511651.
- NADP + HMA <=> H+ + NADPH + 3-oxotetradecanoyl-acp in the cytosol. (3R)-3-Hydroxytetradecanoyl-[acyl-carrier-protein]:NADP+ oxidoreductase (EC 2.3.1.85, 2.3.1.86), encoded by NZ_CP033898_1_502691_511651.
- H2O + Dodecanoyl-ACP => H+ + ACP + ddca in the cytosol. Dodecanoyl-[acyl-carrier-protein] hydrolase (EC 3.1.2.21), encoded by NZ_CP033898_1_121171_118997.
- D-3-Hydroxyhexanoyl-[acp] <=> H2O + (2E)-Hexenoyl-[acp] in the cytosol. (3R)-3-Hydroxybutanoyl-[acyl-carrier-protein] hydro-lyase (EC 2.3.1.85, 2.3.1.86), encoded by NZ_CP033898_1_502691_511651.
- H+ + NADH + (2E)-Hexenoyl-[acp] => NAD + Hexanoyl-ACP in the cytosol. Hexanoyl-[acyl-carrier protein]:malonyl-CoA C-acyltransferase(decarboxylating, oxoacyl- and enoyl-reducing) (EC 2.3.1.85, 2.3.1.86), encoded by NZ_CP033898_1_502691_511651.
- H+ + Hexanoyl-ACP + Malonyl-acyl-carrierprotein- => CO2 + 3-oxooctanoyl-acp + ACP in the cytosol. hexanoyl-[acyl-carrier protein]:malonyl-[acyl-carrier-protein] C-acyltransferase (decarboxylating) (EC 2.3.1.85, 2.3.1.86), encoded by NZ_CP033898_1_502691_511651.
- NADP + (R)-3-Hydroxyoctanoyl-[acyl-carrier protein] <=> H+ + NADPH + 3-oxooctanoyl-acp in the cytosol. (3R)-3-Hydroxyoctanoyl-[acyl-carrier-protein]:NADP+ oxidoreductase (EC 2.3.1.85, 2.3.1.86), encoded by NZ_CP033898_1_502691_511651.
- H+ + NADPH + (2E)-Hexenoyl-[acp] => NADP + Hexanoyl-ACP in the cytosol. Hexanoyl-[acyl-carrier protein]:oxoacyl- and enoyl-reducing and thioester-hydrolysing) (EC 2.3.1.86, 2.3.1.85), encoded by NZ_CP033898_1_502691_511651.
- R-3-hydroxypalmitoyl-acyl-carrierprotein- <=> H2O + (2E)-Hexadecenoyl-[acp] in the cytosol. (3R)-3-Hydroxypalmitoyl-[acyl-carrier-protein] hydro-lyase (EC 2.3.1.85, 2.3.1.86), encoded by NZ_CP033898_1_502691_511651.
- H+ + NADH + (2E)-Hexadecenoyl-[acp] => NAD + hexadecanoyl-acp in the cytosol. Hexadecanoyl-[acyl-carrier protein]:malonyl-CoA C-acyltransferase(decarboxylating, oxoacyl- and enoyl-reducing) (EC 2.3.1.85, 2.3.1.86), encoded by NZ_CP033898_1_502691_511651.
- H+ + NADPH + (2E)-Hexadecenoyl-[acp] => NADP + hexadecanoyl-acp in the cytosol. Hexadecanoyl-[acyl-carrier protein:malonyl-CoA C-acyltransferase(decarboxylating, oxoacyl- and enoyl-reducing and thioester-hydrolysing) (EC 2.3.1.86, 2.3.1.85), encoded by NZ_CP033898_1_502691_511651.
- (R)-3-Hydroxyoctanoyl-[acyl-carrier protein] => H2O + (2E)-Octenoyl-[acp] in the cytosol. (3R)-3-Hydroxybutanoyl-[acyl-carrier-protein] hydro-lyase (EC 2.3.1.85, 2.3.1.86), encoded by NZ_CP033898_1_502691_511651.
- H+ + NADH + (2E)-Octenoyl-[acp] => NAD + Octanoyl-ACP in the cytosol. Octanoyl-[acyl-carrier protein]:malonyl-CoA C-acyltransferase(decarboxylating, oxoacyl- and enoyl-reducing) (EC 2.3.1.85, 2.3.1.86), encoded by NZ_CP033898_1_502691_511651.
- H+ + Octanoyl-ACP + Malonyl-acyl-carrierprotein- => CO2 + 3-oxodecanoyl-acp + ACP in the cytosol. Octanoyl-[acyl-carrier protein]:malonyl-[acyl-carrier-protein] C-acyltransferase (decarboxylating) (EC 2.3.1.85, 2.3.1.86), encoded by NZ_CP033898_1_502691_511651.
- H+ + NADPH + 3-oxodecanoyl-acp => NADP + (R)-3-Hydroxydecanoyl-[acyl-carrier protein] in the cytosol. (3R)-3-Hydroxydecanoyl-[acyl-carrier-protein]:NADP+ oxidoreductase (EC 2.3.1.85, 2.3.1.86), encoded by NZ_CP033898_1_502691_511651.
- (R)-3-Hydroxydecanoyl-[acyl-carrier protein] <=> H2O + (2E)-Decenoyl-[acp] in the cytosol. (3R)-3-Hydroxybutanoyl-[acyl-carrier-protein] hydro-lyase (EC 2.3.1.85, 2.3.1.86), encoded by NZ_CP033898_1_502691_511651.
- H+ + NADH + (2E)-Decenoyl-[acp] => NAD + Decanoyl-ACP in the cytosol. Decanoyl-[acyl-carrier protein]:malonyl-CoA C-acyltransferase(decarboxylating, oxoacyl- and enoyl-reducing) (EC 2.3.1.85, 2.3.1.86), encoded by NZ_CP033898_1_502691_511651.
- H+ + Decanoyl-ACP + Malonyl-acyl-carrierprotein- => CO2 + 3-oxododecanoyl-acp + ACP in the cytosol. Decanoyl-[acyl-carrier protein]:malonyl-[acyl-carrier-protein] C-acyltransferase (decarboxylating) (EC 2.3.1.85, 2.3.1.86), encoded by NZ_CP033898_1_502691_511651.
- NADP + D-3-Hydroxydodecanoyl-[acp] <=> H+ + NADPH + 3-oxododecanoyl-acp in the cytosol. (3R)-3-Hydroxydodecanoyl-[acyl-carrier-protein]:NADP+ oxidoreductase (EC 2.3.1.85, 2.3.1.86), encoded by NZ_CP033898_1_502691_511651.
- H2O + Decanoyl-ACP => H+ + ACP + Decanoate in the cytosol. fatty-acyl-ACP hydrolase (EC 3.1.2.14), no gene assigned.
- H+ + NADPH + (2E)-Decenoyl-[acp] => NADP + Decanoyl-ACP in the cytosol. Decanoyl-[acyl-carrier protein]:malonyl-CoA C-acyltransferase(decarboxylating, oxoacyl- and enoyl-reducing and thioester-hydrolysing) (EC 2.3.1.86, 2.3.1.85), encoded by NZ_CP033898_1_502691_511651.
- H2O + Octanoyl-ACP => H+ + ACP + octanoate in the cytosol. fatty-acyl-ACP hydrolase (EC 3.1.2.14), no gene assigned.
- H+ + NADPH + (2E)-Octenoyl-[acp] => NADP + Octanoyl-ACP in the cytosol. Octanoyl-[acyl-carrier protein]:malonyl-CoA C-acyltransferase(decarboxylating, oxoacyl- and enoyl-reducing and thioester-hydrolysing) (EC 2.3.1.86, 2.3.1.85), encoded by NZ_CP033898_1_502691_511651.
- HMA <=> H2O + (2E)-Tetradecenoyl-[acp] in the cytosol. (3R)-3-Hydroxypalmitoyl-[acyl-carrier-protein] hydro-lyase (EC 2.3.1.85, 2.3.1.86), encoded by NZ_CP033898_1_502691_511651.
- H+ + NADH + (2E)-Tetradecenoyl-[acp] => NAD + Myristoyl-ACP in the cytosol. Tetradecanoyl-[acyl-carrier protein]:malonyl-CoA C-acyltransferase(decarboxylating, oxoacyl- and enoyl-reducing) (EC 2.3.1.85, 2.3.1.86), encoded by NZ_CP033898_1_502691_511651.
- H+ + Myristoyl-ACP + Malonyl-acyl-carrierprotein- => CO2 + 3-oxohexadecanoyl-acp + ACP in the cytosol. Tetradecanoyl-[acyl-carrier protein]:malonyl-[acyl-carrier-protein] C-acyltransferase (decarboxylating) (EC 2.3.1.85, 2.3.1.86), encoded by NZ_CP033898_1_502691_511651.
- NADP + R-3-hydroxypalmitoyl-acyl-carrierprotein- <=> H+ + NADPH + 3-oxohexadecanoyl-acp in the cytosol. (3R)-3-Hydroxypalmitoyl-[acyl-carrier-protein]:NADP+ oxidoreductase (EC 2.3.1.85, 2.3.1.86), encoded by NZ_CP033898_1_502691_511651.
- H2O + Myristoyl-ACP => H+ + ACP + Myristic acid in the cytosol. fatty-acyl-ACP hydrolase (EC 3.1.2.14), no gene assigned.
- H+ + NADPH + (2E)-Tetradecenoyl-[acp] => NADP + Myristoyl-ACP in the cytosol. Tetradecanoyl-[acyl-carrier protein]:malonyl-CoA C-acyltransferase(decarboxylating, oxoacyl- and enoyl-reducing and thioester-hydrolysing) (EC 2.3.1.86, 2.3.1.85), encoded by NZ_CP033898_1_502691_511651.
- NADP + (R)-3-Hydroxybutanoyl-[acyl-carrier protein] <=> H+ + NADPH + Acetoacetyl-ACP in the cytosol. (3R)-3-Hydroxybutanoyl-[acyl-carrier protein]:NADP+ oxidoreductase (EC 2.3.1.85, 2.3.1.86), encoded by NZ_CP033898_1_502691_511651.
- H+ + Malonyl-acyl-carrierprotein- + Acetyl-ACP => CO2 + Acetoacetyl-ACP + ACP in the cytosol. Acyl-[acyl-carrier-protein]:malonyl-[acyl-carrier-protein] C-acyltransferase (decarboxylating) (EC 2.3.1.85, 2.3.1.86), encoded by NZ_CP033898_1_502691_511651.
- H+ + NADPH + (2E)-Dodecenoyl-[acp] => NADP + Dodecanoyl-ACP in the cytosol. Dodecanoyl-[acyl-carrier protein]: malonyl-CoA C-acyltransferase(decarboxylating, oxoacyl- and enoyl-reducing and thioester-hydrolysing) (EC 2.3.1.86, 2.3.1.85), encoded by NZ_CP033898_1_502691_511651.
- H2O + Octadecanoyl-ACP => H+ + ACP + ocdca in the cytosol. fatty-acyl-ACP hydrolase (EC 3.1.2.14), no gene assigned.
- H2O + Stearoyl-[acyl-carrier protein] => H+ + ACP + ocdca in the cytosol. RXN-9548 (EC 3.1.2.14), no gene assigned.